Nucleotide Metabolism in Rhodoblastus acidophilus DSM 137
Subsystem of EMBL GEMs Rhodoblastus acidophilus DSM 137, a genome-scale metabolic model of Rhodoblastus acidophilus DSM 137. It holds 3 reactions and 3 genes.
The model file names no subsystems; reactions are grouped by the subsystem or pathway that their identifiers have in BiGG, VMH, KEGG or MetaCyc, so a group may be only a fragment of its pathway.

1. Adenylate kinase (Inorganic triphosphate) (ADK2), EC 2.7.4.3
   AMP + Inorganic triphosphate <=> ADP + Diphosphate  (cytosol)
   Genes: WP_088520744.1

2. CTP synthase  NH3 (CTPS1), EC 6.3.4.2
   ATP + Ammonium + UTP => ADP + CTP + 2 H+ + Phosphate  (cytosol)
   Genes: WP_088518884.1

3. 5-Methylcytosine aminohydrolase (MCSNAH), EC 3.5.4.1
   H+ + H2O + 5-Methylcytosine <=> Ammonium + Thymine  (cytosol)
   Genes: WP_088519641.1

Genes: WP_088520744.1, WP_088518884.1, WP_088519641.1